Organism: Magnolia biondii
Source: MapMan bin assignment (PLAZA 5.0)

Genes assigned to this bin (2):
- MBI17_g25602_MAGBIO
- MBI17_g25603_MAGBIO

MapMan bin: Protein homeostasis > ubiquitin-proteasome system > 26S proteasome > 19S regulatory particle > non-ATPase components > regulatory component RPN3
Identifier: 19.2.5.2.2.3
Parent bin: Protein homeostasis > ubiquitin-proteasome system > 26S proteasome > 19S regulatory particle > non-ATPase components
